A KEGG organism pathway
Organism: Sulfurovum indicum (Prokaryotes > Bacteria > Campylobacterota > Sulfurovum)
Derived from the reference map by orthology, which does not show that the pathway is active here.

[Genes]
IMZ28_09795: Rieske 2Fe-2S domain-containing protein [K00411; EC 7.1.1.8]

This pathway is Efferocytosis - Sulfurovum indicum.
KEGG pathway sinu04148
Class: Cellular Processes > Transport and catabolism
